Pentose phosphate pathway in Bacillus spizizenii TU-B-10

Class: Carbohydrate degradation. Proteins placed by automatic annotation (unreviewed entries).

Sub-pathway: D-glyceraldehyde 3-phosphate and beta-D-fructose 6-phosphate from D-ribose 5-phosphate and D-xylulose 5-phosphate (non-oxidative stage)
Step 2 of 3: transaldolase (EC 2.2.1.2). Genes: talC (GYO_4089, G4P1X9)
  D-sedoheptulose 7-phosphate + D-glyceraldehyde 3-phosphate = D-erythrose 4-phosphate + beta-D-fructose 6-phosphate [RHEA:17053]

Sub-pathway: D-ribulose 5-phosphate from D-glucose 6-phosphate (oxidative stage)
Step 1 of 3: glucose-6-phosphate dehydrogenase (NADP(+)) (EC 1.1.1.49); glucose-6-phosphate dehydrogenase [NAD(P)(+)] (EC 1.1.1.363). Genes: zwf (GYO_2630, G4NX55)
  D-glucose 6-phosphate + NADP(+) = 6-phospho-D-glucono-1,5-lactone + NADPH + H(+) [RHEA:15841]
Step 3 of 3: phosphogluconate dehydrogenase (NADP(+)-dependent, decarboxylating) (EC 1.1.1.44). Genes: GYO_2631 (G4NX56), GYO_4411 (G4NZ05)
  6-phospho-D-gluconate + NADP(+) = D-ribulose 5-phosphate + CO2 + NADPH [RHEA:10116]
